Pathway: Cytoskeleton in muscle cells - Stegodyphus dumicola
KEGG pathway sdm04820
Organism: Stegodyphus dumicola (Eukaryotes > Animals > other Arthropods > Chelicerates)
Derived from the reference map by orthology, which does not show that the pathway is active here.
Class: Cellular Processes > Cell motility

Genes
* 118190119: collagen alpha-1(XI) chain-like [K19721]
* LOC118195415 (118195415): collagen alpha-3(IX) chain-like [K08131]
* 118183808: collagen alpha-1(VIII) chain-like [K08131]
* LOC118197295 (118197295): collagen alpha-1(IX) chain-like [K08131]
* 118205901: cartilage oligomeric matrix protein-like [K04659]
* 118189594: fibrillin-1-like [K23342]
* 118189814: LOW QUALITY PROTEIN: collagen alpha-5(IV) chain-like [K06237]
* 118195887: collagen alpha-2(IV) chain-like [K06237]
* 118184995: collagen alpha-2(IV) chain-like [K06237]
* 118191325: fibulin-1-like [K17307]
* LOC118192818 (118192818): multiple epidermal growth factor-like domains protein 6 [K17307]
* LOC118183484 (118183484): fibulin-1-like [K17307]
* Ndg (118189181): LOW QUALITY PROTEIN: nidogen-2-like [K06826]
* 118187640: syndecan-like [K16336]
* 118203430: agrin-like isoform X1 [K06254]
* 118193606: agrin-like [K06254]
* 118179400: laminin subunit alpha-1-like [K05637]
* 118184437: laminin subunit alpha-1-like [K05637]
* LOC118187086 (118187086): integrin alpha-4-like [K06585]
* mys (118185783): integrin beta-PS-like [K05719]
* LOC118182036 (118182036): integrin beta-PS-like [K05719]
* rhea (118187183): talin-2-like [K06271]
* Vinc (118193304): vinculin-like [K05700]
* 118193407: LOW QUALITY PROTEIN: actin, clone 403-like [K05692]
* 118184134: dystroglycan-like [K06265]
* 118196195: dystroglycan-like [K06265]
* Scgalpha (118194149): epsilon-sarcoglycan-like [K27061]
* 118180742: beta-sarcoglycan-like [K12566]
* 118181027: delta-sarcoglycan-like [K12563]
* 118189578: delta-sarcoglycan-like [K12563]
* 118185887: delta-sarcoglycan-like isoform X1 [K12563]
* Syn1 (118187947): beta-1-syntrophin-like [K24064]
* 118203405: sodium/potassium-transporting ATPase subunit alpha-like [K01539; EC 7.2.2.13]
* 118181987: sodium/potassium-transporting ATPase subunit alpha-B-like isoform X1 [K01539; EC 7.2.2.13]
* 118182892: sodium/potassium-transporting ATPase subunit alpha-like isoform X1 [K01539; EC 7.2.2.13]
* 118184367: sodium/potassium-transporting ATPase subunit alpha-like isoform X1 [K01539; EC 7.2.2.13]
* 118185457: sodium/potassium-transporting ATPase subunit alpha-like [K01539; EC 7.2.2.13]
* 118200550: sodium/potassium-transporting ATPase subunit beta-like [K01540]
* 118189362: sodium/potassium-transporting ATPase subunit beta-like [K01540]
* 118191327: sodium/potassium-transporting ATPase subunit beta-like [K01540]
* 118187403: uncharacterized protein LOC118187403 isoform X1 [K01540]
* 118187405: sodium/potassium-transporting ATPase subunit beta-2-like [K01540]
* alpha-Spec (118189540): spectrin alpha chain-like [K06114]
* LOC118181398 (118181398): spectrin beta chain, non-erythrocytic 1-like [K06115]
* beta-Spec (118184542): spectrin beta chain-like isoform X1 [K06115]
* kst (118198321): spectrin beta chain, non-erythrocytic 1-like isoform X1 [K06115]
* 118188374: cysteine and glycine-rich protein 1-like [K09377]
* Mlp60A (118193796): muscle LIM protein 1-like [K09377]
* 118203462: myosin heavy chain, muscle-like isoform X1 [K17751]
* 118181275: myosin heavy chain, muscle-like isoform X1 [K17751]
* 118201055: myosin heavy chain, non-muscle-like [K10352]
* 118185946: myosin heavy chain, non-muscle-like [K10352]
* 118204088: myosin regulatory light chain 12A-like [K12755]
* 118201296: troponin T-like [K12046]
* 118195275: troponin T-like isoform X1 [K12046]
* 118202739: tropomyosin-like isoform X1 [K10373]
* 118203126: tropomyosin-like isoform X1 [K10373]
* 118183992: LOW QUALITY PROTEIN: titin-like [K12567; EC 2.7.11.1]
* 118201176: F-actin-capping protein subunit alpha-like [K10364]
* cpa (118193673): LOW QUALITY PROTEIN: F-actin-capping protein subunit alpha-like [K10364]
* cpb (118181741): F-actin-capping protein subunit beta [K10365]
* 118201726: PDZ and LIM domain protein Zasp-like [K19867]
* tmod (118182879): tropomodulin-like [K10370]
* Frl (118193168): formin-like protein isoform X1 [K23957]
* LOC118200800 (118200800): uncharacterized protein LOC118200800 [K23958]
* LOC118195464 (118195464): formin-J-like [K23958]
* DAAM (118184456): disheveled-associated activator of morphogenesis 1-like isoform X1 [K04512]
* LOC118190364 (118190364): protein diaphanous-like isoform X1 [K05745]
* 118200302: formin-2-like [K02184]
* 118204245: uncharacterized protein LOC118204245 [K02184]
* Eno (118202267): enolase-like [K01689; EC 4.2.1.11]
* 118204034: ankyrin-2-like isoform X1 [K09255]
* 118191434: ankyrin-3-like [K09255]
* 118188776: AMP deaminase 2-like isoform X1 [K01490; EC 3.5.4.6]
* 118183583: AMP deaminase 2-like [K01490; EC 3.5.4.6]
* LBR (118201880): delta(14)-sterol reductase LBR-like [K19532; EC 1.3.1.70]
* 118200258: lamin Dm0-like [K07611]
* 118201748: lamin Dm0-like isoform X1 [K07611]
